UDP-alpha-D-glucuronate biosynthesis in Aggregatimonas sangjinii

Class: Nucleotide-sugar biosynthesis. Proteins placed by automatic annotation (unreviewed entries).

Sub-pathway: UDP-alpha-D-glucuronate from UDP-alpha-D-glucose
Step 1 of 1: UDP-glucose 6-dehydrogenase (EC 1.1.1.22). Genes: FGM00_05960 (A0A5B7SM04)
  UDP-alpha-D-glucose + 2 NAD(+) + H2O = UDP-alpha-D-glucuronate + 2 NADH + 3 H(+) [RHEA:23596]
